spermine and spermidine degradation III

Organism: Saccharum spontaneum
Source: WildsugarcaneCyc enzyme list, placed on PMN pathways by enzyme name (computationally predicted pathway/genome database)

Reaction steps:
1. spermine + dioxygen + H2O => spermidine + 3-aminopropanal + hydrogen peroxide (EC 1.5.3.17, 1.5.3.16; RXN-9015)
   enzyme: spermine oxidase, encoded by SSPON.01G0013380-2C, SSPON.03G0007850-1A, SSPON.01G0013380-3D, SSPON.05G0001270-1A, SSPON.05G0001270-1P, SSPON.05G0002950-1A, SSPON.01G0005170-2B, SSPON.06G0011620-4D, SSPON.03G0007850-2B, SSPON.05G0002950-2B, SSPON.05G0005400-1P, SSPON.05G0002950-3C, SSPON.01G0043470-1B, SSPON.05G0001270-2D, SSPON.05G0002950-4D, SSPON.03G0007850-3C, SSPON.06G0011620-1A, SSPON.06G0023070-1B, SSPON.06G0011620-2B, SSPON.03G0007850-4D, SSPON.06G0023070-2C, SSPON.06G0011620-3C, SSPON.01G0005170-1A, SSPON.04G0003040-1P, SSPON.06G0023070-3D, SSPON.01G0013380-1A, SSPON.04G0003040-2B, SSPON.04G0003040-3C
2. spermidine + dioxygen + H2O => putrescine + 3-aminopropanal + hydrogen peroxide (EC 1.5.3.17; RXN-12089)
   enzyme: spermidine oxidase, encoded by SSPON.01G0013380-2C, SSPON.03G0007850-1A, SSPON.01G0013380-3D, SSPON.05G0001270-1A, SSPON.05G0001270-1P, SSPON.05G0002950-1A, SSPON.01G0005170-2B, SSPON.06G0011620-4D, SSPON.03G0007850-2B, SSPON.05G0002950-2B, SSPON.05G0005400-1P, SSPON.05G0002950-3C, SSPON.01G0043470-1B, SSPON.05G0001270-2D, SSPON.05G0002950-4D, SSPON.03G0007850-3C, SSPON.06G0011620-1A, SSPON.06G0023070-1B, SSPON.06G0011620-2B, SSPON.03G0007850-4D, SSPON.06G0023070-2C, SSPON.06G0011620-3C, SSPON.01G0005170-1A, SSPON.04G0003040-1P, SSPON.06G0023070-3D, SSPON.01G0013380-1A, SSPON.04G0003040-2B, SSPON.04G0003040-3C

Genes (28): SSPON.01G0013380-2C, SSPON.03G0007850-1A, SSPON.01G0013380-3D, SSPON.05G0001270-1A, SSPON.05G0001270-1P, SSPON.05G0002950-1A, SSPON.01G0005170-2B, SSPON.06G0011620-4D, SSPON.03G0007850-2B, SSPON.05G0002950-2B, SSPON.05G0005400-1P, SSPON.05G0002950-3C, SSPON.01G0043470-1B, SSPON.05G0001270-2D, SSPON.05G0002950-4D, SSPON.03G0007850-3C, SSPON.06G0011620-1A, SSPON.06G0023070-1B, SSPON.06G0011620-2B, SSPON.03G0007850-4D, SSPON.06G0023070-2C, SSPON.06G0011620-3C, SSPON.01G0005170-1A, SSPON.04G0003040-1P, SSPON.06G0023070-3D, SSPON.01G0013380-1A, SSPON.04G0003040-2B, SSPON.04G0003040-3C

Identifier: PWY-6441
Synonyms: polyamine degradation III
Pathway class: Spermine and Spermidine Degradation
Evidence in the reference record: computational

Summary (from the reference record of this pathway):
General Background Polyamines are widespread in both prokaryotes and eukaryotes, with spermine, spermidine, and putrescine being the most abundant ones. Polyamines play important roles in cell growth and differentiation, in responses to abiotic stress such as potassium deficiency, osmotic shock, drought and salt stress, and in plant-pathogen interactions. In plants, polyamines can be degraded via two routes, the so-called terminal catabolic pathway and the back-conversion pathway. In both cases, H2O2 was produced as a by-product. In the terminal catabolic pathway, plant apoplastic polyamine oxidases (PAOs) oxidize spermine and spermidine to 1,3-diaminopropane, H2O2 and the corresponding aminoaldehydes. These compounds cannot be converted directly to other polyamines. Therefore, this route is referred to as the terminal catabolic pathway [PMID 16406305]. In the back-conversion pathway, polyamines are interconverted. The peroxisome-localized PAOs oxidize spermine to spermidine, and consequently oxidize spermidine to putrescine [PMID 18583528]. Putrescine can be further degraded by putrescine oxidase (see putrescine degradation IV). About This Pathway In the back-conversion pathway, unlike in mammals where acetyl-derivatives of spermine and spemidine are the best substrates of PAOs, the plant PAOs characterized so far act much better on spermine and/or spermidine than their acetyl-derivatives [PMID 18583528, 18703589, 16778015].
